# Calcium signaling pathway - Carassius auratus (goldfish) (part 3 of 3)
KEGG pathway caua04020
Organism: Carassius auratus (goldfish) (Eukaryotes > Animals > Fishes > Cypriniformes)
The steps and any description are KEGG's general ones. This genome's genes are matched to them by orthology.

Genes
* egfra (113045981): epidermal growth factor receptor-like isoform X1 [K04361; EC 2.7.10.1]
* 113056299: receptor tyrosine-protein kinase erbB-2-like [K05083; EC 2.7.10.1]
* 113111896: receptor tyrosine-protein kinase erbB-2-like [K05083; EC 2.7.10.1]
* 113091666: receptor tyrosine-protein kinase erbB-3-like [K05084; EC 2.7.10.1]
* 113068944: receptor tyrosine-protein kinase erbB-3-like isoform X1 [K05084; EC 2.7.10.1]
* 113050915: receptor tyrosine-protein kinase erbB-3-like isoform X1 [K05084; EC 2.7.10.1]
* 113072537: receptor tyrosine-protein kinase erbB-3-like isoform X1 [K05084; EC 2.7.10.1]
* 113065449: receptor tyrosine-protein kinase erbB-3-like isoform X1 [K05084; EC 2.7.10.1]
* 113093589: receptor tyrosine-protein kinase erbB-4-like [K05085; EC 2.7.10.1]
* erbb4b (113108374): receptor tyrosine-protein kinase erbB-4-like isoform X1 [K05085; EC 2.7.10.1]
* 113044575: receptor tyrosine-protein kinase erbB-4-like [K05085; EC 2.7.10.1]
* 113072681: receptor tyrosine-protein kinase erbB-4-like [K05085; EC 2.7.10.1]
* 113053030: receptor tyrosine-protein kinase erbB-4-like [K05085; EC 2.7.10.1]
* 113078680: platelet-derived growth factor receptor alpha-like [K04363; EC 2.7.10.1]
* 113120986: platelet-derived growth factor receptor alpha isoform X1 [K04363; EC 2.7.10.1]
* 113063319: platelet-derived growth factor receptor alpha-like [K04363; EC 2.7.10.1]
* 113113654: platelet-derived growth factor receptor beta-like [K05089; EC 2.7.10.1]
* 113069557: platelet-derived growth factor receptor beta-like isoform X1 [K05089; EC 2.7.10.1]
* 113054578: fibroblast growth factor receptor 1-A-like isoform X1 [K04362; EC 2.7.10.1]
* fgfr1a (113107281): fibroblast growth factor receptor 1-A-like isoform X1 [K04362; EC 2.7.10.1]
* 113043354: fibroblast growth factor receptor 1-A-like isoform X1 [K04362; EC 2.7.10.1]
* 113110238: fibroblast growth factor receptor 1-A-like isoform X1 [K04362; EC 2.7.10.1]
* 113039674: fibroblast growth factor receptor 1-A isoform X1 [K04362; EC 2.7.10.1]
* 113056686: fibroblast growth factor receptor 2-like isoform X1 [K05093; EC 2.7.10.1]
* 113056691: fibroblast growth factor receptor 2 isoform X1 [K05093; EC 2.7.10.1]
* 113112367: fibroblast growth factor receptor 2-like isoform X1 [K05093; EC 2.7.10.1]
* 113112374: fibroblast growth factor receptor 2-like isoform X1 [K05093; EC 2.7.10.1]
* 113112845: LOW QUALITY PROTEIN: fibroblast growth factor receptor 3-like [K05094; EC 2.7.10.1]
* 113078253: fibroblast growth factor receptor 2-like [K05094; EC 2.7.10.1]
* 113057063: fibroblast growth factor receptor 3 isoform X1 [K05094; EC 2.7.10.1]
* 113070110: fibroblast growth factor receptor 4-like isoform X1 [K05095; EC 2.7.10.1]
* fgfr4 (113038351): fibroblast growth factor receptor 4 [K05095; EC 2.7.10.1]
* 113066260: vascular endothelial growth factor receptor 1-like isoform X1 [K05096; EC 2.7.10.1]
* 113041912: LOW QUALITY PROTEIN: vascular endothelial growth factor receptor 1-like [K05096; EC 2.7.10.1]
* 113041936: vascular endothelial growth factor receptor 1-like isoform X1 [K05096; EC 2.7.10.1]
* kdrl (113113945): vascular endothelial growth factor receptor kdr-like [K05096; EC 2.7.10.1]
* 113057751: vascular endothelial growth factor receptor kdr-like [K05096; EC 2.7.10.1]
* 113113375: vascular endothelial growth factor receptor 3-like isoform X1 [K05097; EC 2.7.10.1]
* flt4 (113113501): vascular endothelial growth factor receptor 3 [K05097; EC 2.7.10.1]
* 113120988: vascular endothelial growth factor receptor 2 isoform X1 [K05098; EC 2.7.10.1]
* 113063322: vascular endothelial growth factor receptor 2-like [K05098; EC 2.7.10.1]
* ntrk1 (113115732): high affinity nerve growth factor receptor-like [K03176; EC 2.7.10.1]
* 113059262: high affinity nerve growth factor receptor-like [K03176; EC 2.7.10.1]
* 113107417: BDNF\/NT-3 growth factors receptor-like [K04360; EC 2.7.10.1]
* 113049835: BDNF\/NT-3 growth factors receptor-like [K04360; EC 2.7.10.1]
* 113084010: BDNF\/NT-3 growth factors receptor-like [K04360; EC 2.7.10.1]
* ntrk2a (113039658): BDNF\/NT-3 growth factors receptor-like isoform X1 [K04360; EC 2.7.10.1]
* 113042814: NT-3 growth factor receptor-like [K05101; EC 2.7.10.1]
* 113095406: NT-3 growth factor receptor-like [K05101; EC 2.7.10.1]
* ntrk3a (113080856): NT-3 growth factor receptor-like [K05101; EC 2.7.10.1]
* 113083372: NT-3 growth factor receptor-like [K05101; EC 2.7.10.1]
* 113051985: NT-3 growth factor receptor-like [K05101; EC 2.7.10.1]
* 113105565: NT-3 growth factor receptor-like [K05101; EC 2.7.10.1]
* 113074629: NT-3 growth factor receptor-like [K05101; EC 2.7.10.1]
* 113066757: hepatocyte growth factor receptor-like isoform X1 [K05099; EC 2.7.10.1]
* 113043267: LOW QUALITY PROTEIN: hepatocyte growth factor receptor-like [K05099; EC 2.7.10.1]
* 113055345: macrophage-stimulating protein receptor-like isoform X1 [K05100; EC 2.7.10.1]
* mst1ra (113095830): macrophage-stimulating protein receptor-like isoform X1 [K05100; EC 2.7.10.1]
* 113050462: macrophage-stimulating protein receptor-like isoform X1 [K05100; EC 2.7.10.1]
* 113112663: proto-oncogene tyrosine-protein kinase receptor Ret-like isoform X1 [K05126; EC 2.7.10.1]
* 113056958: proto-oncogene tyrosine-protein kinase receptor Ret-like isoform X1 [K05126; EC 2.7.10.1]
* 113060287: uncharacterized protein LOC113060287 [K10785]
* 113117844: uncharacterized protein LOC113117844 [K10785]
* 113072693: Ig heavy chain Mem5-like [K06856]
* 113066297: 1-phosphatidylinositol 4,5-bisphosphate phosphodiesterase delta-1-like isoform X1 [K05857; EC 3.1.4.11]
* 113041878: 1-phosphatidylinositol 4,5-bisphosphate phosphodiesterase delta-1-like isoform X1 [K05857; EC 3.1.4.11]
* 113108390: 1-phosphatidylinositol 4,5-bisphosphate phosphodiesterase delta-4-like [K05857; EC 3.1.4.11]
* plcd3a (113050178): 1-phosphatidylinositol 4,5-bisphosphate phosphodiesterase delta-3-A [K05857; EC 3.1.4.11]
* plcd3b (113056190): 1-phosphatidylinositol 4,5-bisphosphate phosphodiesterase delta-3-A-like [K05857; EC 3.1.4.11]
* 113100026: 1-phosphatidylinositol 4,5-bisphosphate phosphodiesterase delta-4-like isoform X1 [K05857; EC 3.1.4.11]
* 113045854: 1-phosphatidylinositol 4,5-bisphosphate phosphodiesterase delta-1-like isoform X1 [K05857; EC 3.1.4.11]
* 113064785: 1-phosphatidylinositol 4,5-bisphosphate phosphodiesterase delta-4-like [K05857; EC 3.1.4.11]
* 113117140: 1-phosphatidylinositol 4,5-bisphosphate phosphodiesterase delta-1-like isoform X1 [K05857; EC 3.1.4.11]
* 113039467: 1-phosphatidylinositol 4,5-bisphosphate phosphodiesterase delta-4-like [K05857; EC 3.1.4.11]
* 113053047: 1-phosphatidylinositol 4,5-bisphosphate phosphodiesterase delta-4-like [K05857; EC 3.1.4.11]
* plcb3 (113106612): 1-phosphatidylinositol 4,5-bisphosphate phosphodiesterase beta-3 isoform X1 [K05858; EC 3.1.4.11]
* 113094095: 1-phosphatidylinositol 4,5-bisphosphate phosphodiesterase beta-4-like isoform X1 [K05858; EC 3.1.4.11]
* 113068500: 1-phosphatidylinositol 4,5-bisphosphate phosphodiesterase beta-1-like isoform X1 [K05858; EC 3.1.4.11]
* 113068501: 1-phosphatidylinositol 4,5-bisphosphate phosphodiesterase beta-4-like isoform X1 [K05858; EC 3.1.4.11]
* 113068549: 1-phosphatidylinositol 4,5-bisphosphate phosphodiesterase beta-4-like isoform X1 [K05858; EC 3.1.4.11]
* 113068550: 1-phosphatidylinositol 4,5-bisphosphate phosphodiesterase beta-1-like isoform X1 [K05858; EC 3.1.4.11]
* 113079052: 1-phosphatidylinositol 4,5-bisphosphate phosphodiesterase beta-2-like [K05858; EC 3.1.4.11]
* 113083303: 1-phosphatidylinositol 4,5-bisphosphate phosphodiesterase beta-2-like [K05858; EC 3.1.4.11]
* 113087941: 1-phosphatidylinositol 4,5-bisphosphate phosphodiesterase beta-1-like isoform X1 [K05858; EC 3.1.4.11]
* 113117759: 1-phosphatidylinositol 4,5-bisphosphate phosphodiesterase beta-1-like [K05858; EC 3.1.4.11]
* plcg1 (113040970): 1-phosphatidylinositol 4,5-bisphosphate phosphodiesterase gamma-1 isoform X1 [K01116; EC 3.1.4.11]
* 113068656: 1-phosphatidylinositol 4,5-bisphosphate phosphodiesterase gamma-1-like isoform X1 [K01116; EC 3.1.4.11]
* 113061559: 1-phosphatidylinositol 4,5-bisphosphate phosphodiesterase gamma-2-like [K05859; EC 3.1.4.11]
* 113061561: 1-phosphatidylinositol 4,5-bisphosphate phosphodiesterase gamma-2-like [K05859; EC 3.1.4.11]
* 113118238: 1-phosphatidylinositol 4,5-bisphosphate phosphodiesterase gamma-2-like [K05859; EC 3.1.4.11]
* 113056368: 1-phosphatidylinositol 4,5-bisphosphate phosphodiesterase epsilon-1-like isoform X1 [K05860; EC 3.1.4.11]
* plce1 (113111962): 1-phosphatidylinositol 4,5-bisphosphate phosphodiesterase epsilon-1 isoform X1 [K05860; EC 3.1.4.11]
* 113055353: inositol 1,4,5-triphosphate receptor type 1 [K04958]
* itpr1a (113094567): inositol 1,4,5-triphosphate receptor type 1 [K04958]
* 113050374: inositol 1,4,5-triphosphate receptor type 1 [K04958]
* 113110915: inositol 1,4,5-triphosphate receptor type 1 [K04958]
* 113061517: inositol 1,4,5-triphosphate receptor type 2 [K04959]
* itpr2 (113118284): inositol 1,4,5-trisphosphate receptor type 2 [K04959]
* 113107211: inositol 1,4,5-triphosphate receptor type 3 [K04960]
* 113069945: inositol 1,4,5-triphosphate receptor type 3 [K04960]
* 113075268: ADP-ribosyl cyclase/cyclic ADP-ribose hydrolase 1-like [K01242; EC 3.2.2.6, 2.4.99.20]
* tpcn1 (113048813): two pore calcium channel protein 1-like isoform X1 [K16896]
* 113091373: two pore calcium channel protein 1-like isoform X1 [K16896]
* tpcn2 (113106504): two pore calcium channel protein 2 [K14077]
* 113051787: two pore calcium channel protein 2-like [K14077]
* 113048469: mucolipin-1-like [K04992]
* 113054976: mucolipin-1-like [K04992]
* 113067769: mucolipin-1-like [K04992]
* 113067857: mucolipin-1-like [K04992]
* 113098192: mucolipin-1-like [K04992]
* 113063893: mucolipin-1-like [K04992]
* mcoln2 (113039921): mucolipin-2 [K04993]
* mcoln3b (113041358): mucolipin-3-like isoform X1 [K04994]
* mcoln3a (113046133): mucolipin-3-like isoform X1 [K04994]
* 113055031: sphingosine kinase 1-like [K04718; EC 2.7.1.91]
* 113067871: sphingosine kinase 1-like [K04718; EC 2.7.1.91]
* 113067876: sphingosine kinase 1-like [K04718; EC 2.7.1.91]
* 113055812: sphingosine kinase 1-like [K04718; EC 2.7.1.91]
* 113079872: sphingosine kinase 2-like [K04718; EC 2.7.1.91]
* sphk2 (113116044): sphingosine kinase 2-like isoform X1 [K04718; EC 2.7.1.91]
* 113113021: calcium uniporter protein, mitochondrial-like [K20858]
* mcu (113057285): calcium uniporter protein, mitochondrial [K20858]
* 113038197: voltage-dependent anion-selective channel protein 1-like [K05862]
* 113038198: voltage-dependent anion-selective channel protein 1-like [K05862]
* 113063836: voltage-dependent anion-selective channel protein 1 [K05862]
* 113112948: voltage-dependent anion-selective channel protein 2 [K15040]
* 113055817: voltage-dependent anion-selective channel protein 2-like [K15040]
* 113057171: voltage-dependent anion-selective channel protein 2 [K15040]
* vdac3 (113106967): voltage-dependent anion-selective channel protein 2-like isoform X1 [K15041]
* 113076369: voltage-dependent anion-selective channel protein 2-like [K15041]
* 113078043: voltage-dependent anion-selective channel protein 2-like [K15041]
* 113110174: voltage-dependent anion-selective channel protein 2-like isoform X1 [K15041]
* 113052779: voltage-dependent anion-selective channel protein 2-like isoform X1 [K15041]
* 113094291: ADP/ATP translocase 2-like isoform X1 [K05863]
* slc25a5 (113113951): ADP/ATP translocase 3 [K05863]
* slc25a4 (113044170): ADP/ATP translocase 1 [K05863]
* 113057772: ADP/ATP translocase 3 [K05863]
* slc25a6 (113053091): ADP/ATP translocase 3-like [K05863]
* 113112539: peptidyl-prolyl cis-trans isomerase A-like [K09565; EC 5.2.1.8]
* 113055825: peptidyl-prolyl cis-trans isomerase A-like [K09565; EC 5.2.1.8]
* ppifb (113111408): peptidyl-prolyl cis-trans isomerase A-like [K09565; EC 5.2.1.8]
* 113094721: troponin C, slow skeletal and cardiac muscles-like [K05865]
* tnnc1a (113068699): troponin C, slow skeletal and cardiac muscles [K05865]
* tnnc1b (113069166): troponin C, slow skeletal and cardiac muscles-like [K05865]
* 113094749: troponin C, skeletal muscle-like [K12042]
* tnnc2.1 (113069167): troponin C, skeletal muscle [K12042]
* tnnc2.2 (113069168): troponin C, skeletal muscle-like [K12042]
* calm2 (113113030): calmodulin-2 [K02183]
* 113078014: calmodulin [K02183]
* calml4b (113043014): calmodulin-like protein 4 [K02183]
* 113056129: calmodulin [K02183]
* 113095065: calmodulin [K02183]
* 113121099: calmodulin [K02183]
* calm1a (113095975): calmodulin [K02183]
* 113121164: calmodulin [K02183]
* 113115290: calmodulin [K02183]
* 113057229: calmodulin [K02183]
* 113063032: calmodulin [K02183]
* calm3b (113038517): calmodulin [K02183]
* 113064143: calmodulin [K02183]
* calm3a (113058580): calmodulin [K02183]
* 113052481: calmodulin-like protein 4 [K02183]
* 113117528: calmodulin [K02183]
* calm2b (113111825): calmodulin [K02183]
* calml4a (113106027): calmodulin-like protein 4 [K02183]
* phkg1b (113079985): phosphorylase b kinase gamma catalytic chain, skeletal muscle\/heart isoform-like [K00871; EC 2.7.11.19]
* phkg1a (113115331): phosphorylase b kinase gamma catalytic chain, skeletal muscle\/heart isoform-like [K00871; EC 2.7.11.19]
* 113063635: phosphorylase b kinase gamma catalytic chain, skeletal muscle\/heart isoform-like [K00871; EC 2.7.11.19]
* 113098387: phosphorylase b kinase gamma catalytic chain, skeletal muscle\/heart isoform-like [K00871; EC 2.7.11.19]
* phkg2 (113111475): phosphorylase b kinase gamma catalytic chain, liver/testis isoform [K00871; EC 2.7.11.19]
* 113074328: phosphorylase b kinase gamma catalytic chain, liver\/testis isoform-like [K00871; EC 2.7.11.19]
* 113106313: phosphorylase kinase alpha/beta subunit [K07190]
* phka2 (113055320): phosphorylase kinase alpha/beta subunit [K07190]
* 113051382: phosphorylase kinase alpha/beta subunit [K07190]
* phkb (113051692): phosphorylase b kinase regulatory subunit beta isoform X1 [K07190]
* 113110824: phosphorylase kinase alpha/beta subunit [K07190]
* 113072989: phosphorylase kinase alpha/beta subunit [K07190]
* 113084862: myosin light chain kinase, smooth muscle-like [K00907; EC 2.7.11.18]
* 113092751: myosin light chain kinase, smooth muscle-like isoform X1 [K00907; EC 2.7.11.18]
* 113042580: myosin light chain kinase, smooth muscle-like [K00907; EC 2.7.11.18]
* 113047399: myosin light chain kinase, smooth muscle-like [K00907; EC 2.7.11.18]
* mylkb (113093730): myosin light chain kinase, smooth muscle-like [K00907; EC 2.7.11.18]
* 113109161: myosin light chain kinase, smooth muscle-like isoform X1 [K00907; EC 2.7.11.18]
* mylk4b (113063158): myosin light chain kinase family member 4-like isoform X1 [K00907; EC 2.7.11.18]
* 113051686: myosin light chain kinase 3-like isoform X1 [K00907; EC 2.7.11.18]
* mylk5 (113046086): myosin light chain kinase, smooth muscle-like isoform X1 [K00907; EC 2.7.11.18]
* mylk4a (113046155): myosin light chain kinase 3-like isoform X1 [K00907; EC 2.7.11.18]
* 113087671: myosin light chain kinase 2, skeletal/cardiac muscle-like [K00907; EC 2.7.11.18]
* 113039623: myosin light chain kinase 3-like [K00907; EC 2.7.11.18]
* 113065586: myosin light chain kinase 3-like [K00907; EC 2.7.11.18]
* 113065611: myosin light chain kinase 3-like [K00907; EC 2.7.11.18]
* mylka (113053508): myosin light chain kinase, smooth muscle-like isoform X1 [K00907; EC 2.7.11.18]
* 113106176: myosin light chain kinase 3-like isoform X1 [K00907; EC 2.7.11.18]
* camk1gb (113041278): calcium/calmodulin-dependent protein kinase type 1D-like isoform X1 [K08794; EC 2.7.11.17]
* 113047953: calcium/calmodulin-dependent protein kinase type 1D-like [K08794; EC 2.7.11.17]
* 113066699: calcium/calmodulin-dependent protein kinase type 1D-like isoform X1 [K08794; EC 2.7.11.17]
* 113055118: calcium/calmodulin-dependent protein kinase type 1-like isoform X1 [K08794; EC 2.7.11.17]
* camk1db (113043724): calcium/calmodulin-dependent protein kinase type 1D-like isoform X1 [K08794; EC 2.7.11.17]
* 113050320: calcium/calmodulin-dependent protein kinase type 1-like isoform X1 [K08794; EC 2.7.11.17]
* 113069417: calcium/calmodulin-dependent protein kinase type 1-like isoform X1 [K08794; EC 2.7.11.17]
* 113096995: calcium/calmodulin-dependent protein kinase type 1-like [K08794; EC 2.7.11.17]
* camk1da (113058742): calcium/calmodulin-dependent protein kinase type 1D [K08794; EC 2.7.11.17]
* 113064667: calcium/calmodulin-dependent protein kinase type 1D-like [K08794; EC 2.7.11.17]
* 113105137: calcium/calmodulin-dependent protein kinase type 1-like [K08794; EC 2.7.11.17]
* camk1ga (113040340): calcium/calmodulin-dependent protein kinase type 1D-like [K08794; EC 2.7.11.17]
* 113065635: calcium/calmodulin-dependent protein kinase type 1D-like isoform X1 [K08794; EC 2.7.11.17]
* 113065664: calcium/calmodulin-dependent protein kinase type 1D-like isoform X1 [K08794; EC 2.7.11.17]
* 113074893: calcium\/calmodulin-dependent protein kinase type II subunit gamma-like isoform X1 [K04515; EC 2.7.11.17]
* 113075261: calcium\/calmodulin-dependent protein kinase type II subunit beta-like isoform X1 [K04515; EC 2.7.11.17]
* camk2d1 (113106329): calcium\/calmodulin-dependent protein kinase type II delta 1 chain-like isoform X1 [K04515; EC 2.7.11.17]
* 113112733: calcium\/calmodulin-dependent protein kinase type II subunit gamma isoform X1 [K04515; EC 2.7.11.17]
* 113054639: calcium\/calmodulin-dependent protein kinase type II subunit beta-like isoform X1 [K04515; EC 2.7.11.17]
* 113054696: calcium\/calmodulin-dependent protein kinase type II subunit delta-like isoform X1 [K04515; EC 2.7.11.17]
* 113048876: calcium\/calmodulin-dependent protein kinase type II subunit beta-like isoform X1 [K04515; EC 2.7.11.17]
* 113048934: calcium\/calmodulin-dependent protein kinase type II subunit beta-like isoform X1 [K04515; EC 2.7.11.17]
* 113056007: calcium\/calmodulin-dependent protein kinase type II subunit gamma-like isoform X1 [K04515; EC 2.7.11.17]
* 113068998: calcium\/calmodulin-dependent protein kinase type II subunit gamma-like isoform X1 [K04515; EC 2.7.11.17]
* camk2d2 (113044308): calcium\/calmodulin-dependent protein kinase type II delta 2 chain-like isoform X1 [K04515; EC 2.7.11.17]
* 113051302: calcium\/calmodulin-dependent protein kinase type II delta 1 chain isoform X1 [K04515; EC 2.7.11.17]
* camk2g2 (113057304): calcium\/calmodulin-dependent protein kinase type II subunit gamma-like isoform X1 [K04515; EC 2.7.11.17]
* 113098767: calcium\/calmodulin-dependent protein kinase type II subunit gamma-like isoform X1 [K04515; EC 2.7.11.17]
* 113063851: calcium\/calmodulin-dependent protein kinase type II subunit alpha isoform X1 [K04515; EC 2.7.11.17]
* 113110225: calcium\/calmodulin-dependent protein kinase type II subunit beta-like isoform X1 [K04515; EC 2.7.11.17]
* camk2b2 (113110343): calcium\/calmodulin-dependent protein kinase type II subunit beta isoform X1 [K04515; EC 2.7.11.17]
* 113038291: calcium\/calmodulin-dependent protein kinase type II subunit alpha-like isoform X1 [K04515; EC 2.7.11.17]
* 113105940: calcium\/calmodulin-dependent protein kinase type II delta 2 chain isoform X1 [K04515; EC 2.7.11.17]
* 113112165: calcium\/calmodulin-dependent protein kinase type II subunit gamma-like [K04515; EC 2.7.11.17]
* 113055062: calcium/calmodulin-dependent protein kinase type IV-like [K05869; EC 2.7.11.17]
* camk4 (113049834): calcium/calmodulin-dependent protein kinase type IV-like [K05869; EC 2.7.11.17]
* 113084214: calcium/calmodulin-dependent protein kinase type IV-like [K05869; EC 2.7.11.17]
* 113110968: calcium/calmodulin-dependent protein kinase type IV-like [K05869; EC 2.7.11.17]
* 113054264: serine\/threonine-protein phosphatase 2B catalytic subunit gamma isoform-like isoform X1 [K04348; EC 3.1.3.16]
* 113076543: serine\/threonine-protein phosphatase 2B catalytic subunit alpha isoform-like isoform X1 [K04348; EC 3.1.3.16]
* 113113737: serine\/threonine-protein phosphatase 2B catalytic subunit alpha isoform-like isoform X1 [K04348; EC 3.1.3.16]
* 113049916: serine\/threonine-protein phosphatase 2B catalytic subunit alpha isoform-like isoform X1 [K04348; EC 3.1.3.16]
* ppp3cca (113069972): serine\/threonine-protein phosphatase 2B catalytic subunit gamma isoform-like isoform X1 [K04348; EC 3.1.3.16]
* 113109787: serine\/threonine-protein phosphatase 2B catalytic subunit gamma isoform-like isoform X1 [K04348; EC 3.1.3.16]
* 113057688: serine\/threonine-protein phosphatase 2B catalytic subunit alpha isoform-like isoform X1 [K04348; EC 3.1.3.16]
* 113038475: serine\/threonine-protein phosphatase 2B catalytic subunit alpha isoform-like isoform X1 [K04348; EC 3.1.3.16]
* 113064066: serine\/threonine-protein phosphatase 2B catalytic subunit alpha isoform-like isoform X1 [K04348; EC 3.1.3.16]
* ppp3r1a (113113102): serine/threonine-protein phosphatase 2B regulatory subunit [K06268]
* 113048743: serine/threonine-protein phosphatase 2B regulatory subunit [K06268]
* 113043992: serine/threonine-protein phosphatase 2B regulatory subunit [K06268]
* 113044093: serine/threonine-protein phosphatase 2B regulatory subunit [K06268]
* 113057414: serine/threonine-protein phosphatase 2B regulatory subunit [K06268]
* tfeb (113055230): transcription factor EB isoform X1 [K15590]
* 113111225: transcription factor EB-like isoform X1 [K15590]
* 113120110: nuclear factor of activated T-cells, cytoplasmic 1 [K04446]
* 113057428: nuclear factor of activated T-cells, cytoplasmic 1 [K04446]
* 113041273: nuclear factor of activated T-cells, cytoplasmic 2-like isoform X1 [K17332]
* 113050155: nuclear factor of activated T-cells, cytoplasmic 2-like isoform X1 [K17332]
* 113104667: nuclear factor of activated T-cells, cytoplasmic 2-like [K17332]
* 113065408: nuclear factor of activated T-cells, cytoplasmic 2-like isoform X1 [K17332]
* 113065879: nuclear factor of activated T-cells, cytoplasmic 2-like isoform X1 [K17332]
* 113067263: nuclear factor of activated T-cells, cytoplasmic 3 [K17333]
* 113043635: nuclear factor of activated T-cells, cytoplasmic 3 [K17333]
* 113051488: nuclear factor of activated T-cells, cytoplasmic 3 [K17333]
* 113106033: nuclear factor of activated T-cells, cytoplasmic 3 [K17333]
* 113119644: nuclear factor of activated T-cells, cytoplasmic 4-like [K17334]
* nfatc4 (113045016): nuclear factor of activated T-cells, cytoplasmic 4 [K17334]
* 113068104: nitric oxide synthase, brain-like [K13240; EC 1.14.13.39]
* nos1 (113072250): nitric oxide synthase, brain-like [K13240; EC 1.14.13.39]
* 113075348: nitric oxide synthase, inducible-like isoform X1 [K13241; EC 1.14.13.39]
* nos2a (113078755): nitric oxide synthase, inducible-like [K13241; EC 1.14.13.39]
* 113114808: nitric oxide synthase, inducible-like [K13241; EC 1.14.13.39]
* 113058570: nitric oxide synthase, inducible-like isoform X1 [K13241; EC 1.14.13.39]
* 113113158: calcium/calmodulin-dependent 3',5'-cyclic nucleotide phosphodiesterase 1C-like isoform X1 [K13755; EC 3.1.4.17]
* pde1ca (113042540): calcium/calmodulin-dependent 3',5'-cyclic nucleotide phosphodiesterase 1A-like isoform X1 [K13755; EC 3.1.4.17]
* pde1a (113108315): calcium/calmodulin-dependent 3',5'-cyclic nucleotide phosphodiesterase 1A isoform X1 [K13755; EC 3.1.4.17]
* 113079951: calcium/calmodulin-dependent 3',5'-cyclic nucleotide phosphodiesterase 1A-like isoform X1 [K13755; EC 3.1.4.17]
* 113080299: calcium/calmodulin-dependent 3',5'-cyclic nucleotide phosphodiesterase 1C-like [K13755; EC 3.1.4.17]
* 113045040: calcium/calmodulin-dependent 3',5'-cyclic nucleotide phosphodiesterase 1A-like isoform X1 [K13755; EC 3.1.4.17]
* 113045355: calcium/calmodulin-dependent 3',5'-cyclic nucleotide phosphodiesterase 1A-like isoform X1 [K13755; EC 3.1.4.17]
* 113052874: calcium/calmodulin-dependent 3',5'-cyclic nucleotide phosphodiesterase 1A-like isoform X1 [K13755; EC 3.1.4.17]
* 113091776: protein-tyrosine kinase 2-beta-like [K05871; EC 2.7.10.2]
* 113060836: protein-tyrosine kinase 2-beta-like isoform X1 [K05871; EC 2.7.10.2]
* 113121041: protein-tyrosine kinase 2-beta-like [K05871; EC 2.7.10.2]
* 113121042: protein-tyrosine kinase 2-beta-like [K05871; EC 2.7.10.2]
* 113097198: protein-tyrosine kinase 2-beta-like [K05871; EC 2.7.10.2]
* 113117730: protein-tyrosine kinase 2-beta-like [K05871; EC 2.7.10.2]
* 113060603: inositol-trisphosphate 3-kinase A-like [K00911; EC 2.7.1.127]
* 113061231: inositol-trisphosphate 3-kinase A-like [K00911; EC 2.7.1.127]
* 113076259: inositol-trisphosphate 3-kinase A-like [K00911; EC 2.7.1.127]
* 113120455: inositol-trisphosphate 3-kinase B-like [K00911; EC 2.7.1.127]
* 113051039: inositol-trisphosphate 3-kinase B-like [K00911; EC 2.7.1.127]
* 113082606: inositol-trisphosphate 3-kinase A-like [K00911; EC 2.7.1.127]
* 113064236: inositol-trisphosphate 3-kinase C-like isoform X1 [K00911; EC 2.7.1.127]
* 113064239: inositol-trisphosphate 3-kinase C-like [K00911; EC 2.7.1.127]
* 113064241: inositol-trisphosphate 3-kinase C-like [K00911; EC 2.7.1.127]
* 113038671: inositol-trisphosphate 3-kinase C-like [K00911; EC 2.7.1.127]
* 113117359: inositol-trisphosphate 3-kinase A-like [K00911; EC 2.7.1.127]
* itpkcb (113118445): inositol-trisphosphate 3-kinase A-like isoform X1 [K00911; EC 2.7.1.127]
* 113049910: protein kinase C alpha type isoform X1 [K02677; EC 2.7.11.13]
* prkcaa (113097507): protein kinase C alpha type-like [K02677; EC 2.7.11.13]
* 113047101: protein kinase C alpha type-like isoform X1 [K02677; EC 2.7.11.13]
* 113053289: protein kinase C alpha type-like isoform X1 [K02677; EC 2.7.11.13]
* 113047295: protein kinase C beta type isoform X1 [K19662; EC 2.7.11.13]
* 113093357: protein kinase C beta type-like isoform X1 [K19662; EC 2.7.11.13]
* 113079629: protein kinase C beta type-like [K19662; EC 2.7.11.13]
* 113044532: protein kinase C beta type-like isoform X1 [K19662; EC 2.7.11.13]
* 113070457: protein kinase C beta type-like isoform X1 [K19662; EC 2.7.11.13]
* 113044866: protein kinase C beta type-like isoform X1 [K19662; EC 2.7.11.13]
* prkcg (113116357): protein kinase C gamma type-like [K19663; EC 2.7.11.13]
* 113059935: protein kinase C alpha type-like isoform X1 [K19663; EC 2.7.11.13]

Compounds on the reference map, across all species
ATP; NADH; Calcium cation; Diacylglycerol; 3',5'-Cyclic AMP; D-myo-Inositol 1,4,5-trisphosphate; Sodium cation; Sphingosine 1-phosphate; 1-Phosphatidyl-1D-myo-inositol 3,5-bisphosphate; Cyclic ADP-ribose; Nicotinic acid adenine dinucleotide phosphate

Related pathways
* MAPK signaling pathway; Phosphatidylinositol signaling system; Apoptosis
